A KEGG organism pathway
Organism: Kutzneria buriramensis (Prokaryotes > Bacteria > Actinomycetota > Kutzneria)
The steps and any description are KEGG's general ones. This genome's genes are matched to them by orthology.
Only part of this genome's gene assignments is listed here.

## Reactions
- L-Methionine => S-Adenosyl-L-methionine. Orthophosphate + Diphosphate + S-Adenosyl-L-methionine <=> ATP + L-Methionine + H2O (R00177, EC 2.5.1.6). Catalysed by S-adenosylmethionine synthetase: metK (Q4V65_09595).
- cis-beta-D-Glucosyl-2-hydroxycinnamate => cis-2-Hydroxycinnamate. cis-beta-D-Glucosyl-2-hydroxycinnamate + H2O <=> cis-2-Hydroxycinnamate + D-Glucose (R04998, EC 3.2.1.21). Catalysed by beta-glucosidase: Q4V65_03480; beta-glucosidase: Q4V65_25650.

The pathway described above: Biosynthesis of various plant secondary metabolites - Kutzneria buriramensis
KEGG pathway kbr00999
Class: Metabolism > Biosynthesis of other secondary metabolites
